Pathway: Streptomycin biosynthesis - Citrobacter arsenatis
KEGG pathway cars00521
Organism: Citrobacter arsenatis (Prokaryotes > Bacteria > Enterobacteria > Citrobacter)
Projected from a reference pathway through KEGG orthologs, so not all of it need apply to this organism.
Class: Metabolism > Biosynthesis of other secondary metabolites

Streptomycin is an aminocyclitol-aminoglycoside antibiotic produced by Streptomyces griseus. Streptomycin consists of aminocyclitol (streptidine), 6-deoxyhexose (streptose), and N-methyl-L-glucosamine moieties, which are formed by independent biosynthetic pathways. All of the moieties are derived from D-glucose. The streptidine moiety is synthesized via myo-inositol, which is then oxidized at C-1 and transaminated to give scyllo-inosamine. After phosphorylation, the compound is transamidinated by arginine. The same procedure is repeated at the C-3 position. The streptose moiety is made from D-glucose via a dTDP-glucose pathway. The exact biosynthetic route for the N-methyl-L-glucosamine moiety is unknown, though the biosynthetic gene cluster have been proposed.

[dTDP-L-Rha biosynthesis, Glc-1P => dTDP-L-Rha (module M00793, partly present)]
(1) D-Glucose 1-phosphate => dTDP-glucose. dTTP + D-Glucose 1-phosphate <=> Diphosphate + dTDP-glucose (R02328, EC 2.7.7.24). Catalysed by glucose-1-phosphate thymidylyltransferase: rfbA (E1B03_01330).
(2) dTDP-glucose => dTDP-4-oxo-6-deoxy-D-glucose. dTDP-glucose <=> dTDP-4-oxo-6-deoxy-D-glucose + H2O (R06513, EC 4.2.1.46). Catalysed by dTDP-glucose 4,6-dehydratase: rffG (E1B03_01325).
(3) dTDP-4-oxo-6-deoxy-D-glucose => dTDP-4-dehydro-beta-L-rhamnose. Reaction R06514. No gene is listed for this step.
(4) dTDP-4-dehydro-beta-L-rhamnose => dTDP-L-rhamnose. Reaction R02777. No gene is listed for this step.

[Further reactions]
- D-Glucose 1-phosphate <=> D-Glucose 6-phosphate (R08639, EC 5.4.2.2). Catalysed by phosphoglucomutase: E1B03_08580.
- 1D-myo-Inositol 3-phosphate => myo-Inositol. 1D-myo-Inositol 3-phosphate + H2O <=> myo-Inositol + Orthophosphate (R01187, EC 3.1.3.25). Catalysed by myo-inositol-1(or 4)-monophosphatase: suhB (E1B03_19630).
- myo-Inositol => 2,4,6/3,5-Pentahydroxycyclohexanone. myo-Inositol + NAD+ <=> 2,4,6/3,5-Pentahydroxycyclohexanone + NADH + H+ (R01183, EC 1.1.1.18). Catalysed by myo-inositol 2-dehydrogenase / D-chiro-inositol 1-dehydrogenase: iolG (E1B03_20200).
- D-Glucose => D-Glucose 6-phosphate. ATP + D-Glucose <=> ADP + D-Glucose 6-phosphate (R00299, EC 2.7.1.2). Catalysed by glucokinase: E1B03_18920.

[Compounds on the reference map, across all species]
D-Glucose; D-Glucose 6-phosphate; D-Glucose 1-phosphate; myo-Inositol; Streptomycin; dTDP-4-dehydro-beta-L-rhamnose; 2,4,6/3,5-Pentahydroxycyclohexanone; dTDP-glucose; Streptidine 6-phosphate; Streptomycin 6-phosphate; 1-Amino-1-deoxy-scyllo-inositol; Dihydrostreptomycin 6-phosphate; 1-Amino-1-deoxy-scyllo-inositol 4-phosphate; 1-Guanidino-1-deoxy-scyllo-inositol 4-phosphate; 1D-1-Guanidino-3-amino-1,3-dideoxy-scyllo-inositol; dTDP-L-rhamnose; dTDP-L-dihydrostreptose; 1D-myo-Inositol 3-phosphate; 1-Guanidino-1-deoxy-scyllo-inositol; 1D-1-Guanidino-1-deoxy-3-dehydro-scyllo-inositol; O-(1->4)-alpha-L-Dihydrostreptosyl-streptidine 6-phosphate; NDP-N-methyl-L-glucosamine; N1-Amidinostreptamine 6-phosphate; dTDP-4-oxo-6-deoxy-D-glucose

[Related pathways]
- Polyketide sugar unit biosynthesis
